A KEGG organism pathway
Organism: Shewanella alkalitolerans (Prokaryotes > Bacteria > other Gammaproteobacteria > Shewanella)
The steps and any description are KEGG's general ones. This genome's genes are matched to them by orthology.

Reaction sequence 1 (genes listed for only part of it):
(1) GTP => Formamidopyrimidine nucleoside triphosphate. GTP + H2O <=> Formamidopyrimidine nucleoside triphosphate (R00428, EC 3.5.4.16). Catalysed by GTP cyclohydrolase IA: folE (K0J45_17890).
(2) Formamidopyrimidine nucleoside triphosphate => 2,5-Diaminopyrimidine nucleoside triphosphate. Formamidopyrimidine nucleoside triphosphate + H2O <=> 2,5-Diaminopyrimidine nucleoside triphosphate + Formate (R05046, EC 3.5.4.16). Catalysed by GTP cyclohydrolase IA: folE.
(3) 2,5-Diaminopyrimidine nucleoside triphosphate <=> 2,5-Diamino-6-(5'-triphosphoryl-3',4'-trihydroxy-2'-oxopentyl)-amino-4-oxopyrimidine (R05048, EC 3.5.4.16). Catalysed by GTP cyclohydrolase IA: folE.
(4) 2,5-Diamino-6-(5'-triphosphoryl-3',4'-trihydroxy-2'-oxopentyl)-amino-4-oxopyrimidine => 7,8-Dihydroneopterin 3'-triphosphate. 7,8-Dihydroneopterin 3'-triphosphate + H2O <=> 2,5-Diamino-6-(5'-triphosphoryl-3',4'-trihydroxy-2'-oxopentyl)-amino-4-oxopyrimidine (R04639, EC 3.5.4.16). Catalysed by GTP cyclohydrolase IA: folE.
(5) 7,8-Dihydroneopterin 3'-triphosphate => Dihydroneopterin phosphate. Reaction R04638. No gene is listed for this step.
(6) Dihydroneopterin phosphate => 7,8-Dihydroneopterin. Reaction R04621. No gene is listed for this step.
* Alternative to steps 5-6: 7,8-Dihydroneopterin 3'-triphosphate => 7,8-Dihydroneopterin. 7,8-Dihydroneopterin 3'-triphosphate + 3 H2O <=> 7,8-Dihydroneopterin + 3 Orthophosphate (R04620, EC 3.1.3.1). Catalysed by alkaline phosphatase: K0J45_05800, K0J45_05805, K0J45_16555; alkaline phosphatase D: K0J45_04240.
(7) 7,8-Dihydroneopterin => 6-(Hydroxymethyl)-7,8-dihydropterin. 7,8-Dihydroneopterin <=> Glycolaldehyde + 6-(Hydroxymethyl)-7,8-dihydropterin (R03504, EC 4.1.2.25). Catalysed by 7,8-dihydroneopterin aldolase/epimerase/oxygenase: folB (K0J45_05010).
(8) 6-(Hydroxymethyl)-7,8-dihydropterin => 6-Hydroxymethyl-7,8-dihydropterin diphosphate. ATP + 6-(Hydroxymethyl)-7,8-dihydropterin <=> AMP + 6-Hydroxymethyl-7,8-dihydropterin diphosphate (R03503, EC 2.7.6.3). Catalysed by 2-amino-4-hydroxy-6-hydroxymethyldihydropteridine diphosphokinase: folK (K0J45_05015), folK (K0J45_16090).
(9) From the product of step 7: 6-(Hydroxymethyl)-7,8-dihydropterin => Dihydropteroate. 6-(Hydroxymethyl)-7,8-dihydropterin + 4-Aminobenzoate <=> Dihydropteroate + H2O (R03066, EC 2.5.1.15). Catalysed by dihydropteroate synthase: folP (K0J45_14550).
(10) From the product of step 8: 6-Hydroxymethyl-7,8-dihydropterin diphosphate => Dihydropteroate. 6-Hydroxymethyl-7,8-dihydropterin diphosphate + 4-Aminobenzoate <=> Diphosphate + Dihydropteroate (R03067, EC 2.5.1.15). Catalysed by dihydropteroate synthase: folP.
(11) Dihydropteroate => Dihydrofolate. ATP + Dihydropteroate + L-Glutamate <=> ADP + Orthophosphate + Dihydrofolate (R02237, EC 6.3.2.12, 6.3.2.17). Catalysed by dihydrofolate synthase / folylpolyglutamate synthase: folC (K0J45_11760).
(12) Dihydrofolate <=> Tetrahydrofolate. Tetrahydrofolate + NAD+ <=> Dihydrofolate + NADH + H+ (R00936, EC 1.5.1.3). Catalysed by dihydrofolate reductase: folA (K0J45_04450); dihydromonapterin reductase / dihydrofolate reductase: folM (K0J45_00235). Alternatively: Tetrahydrofolate + NADP+ <=> Dihydrofolate + NADPH + H+ (R00939, EC 1.5.1.3). Catalysed by dihydrofolate reductase: folA; dihydromonapterin reductase / dihydrofolate reductase: folM.

Reaction sequence 2:
(1) GTP => (8S)-3',8-Cyclo-7,8-dihydroguanosine 5'-triphosphate. GTP + S-Adenosyl-L-methionine + Reduced acceptor <=> (8S)-3',8-Cyclo-7,8-dihydroguanosine 5'-triphosphate + 5'-Deoxyadenosine + L-Methionine + Acceptor (R09394, EC 4.1.99.22). Catalysed by GTP 3',8-cyclase: moaA (K0J45_00435), moaA (K0J45_18905).
(2) (8S)-3',8-Cyclo-7,8-dihydroguanosine 5'-triphosphate => Precursor Z. (8S)-3',8-Cyclo-7,8-dihydroguanosine 5'-triphosphate + H2O <=> Precursor Z + Diphosphate (R11372, EC 4.6.1.17). Catalysed by cyclic pyranopterin monophosphate synthase: moaC (K0J45_00445).
(3) Precursor Z => Molybdopterin. Precursor Z + 2 Thiocarboxy-[sulfur-carrier protein] <=> Molybdopterin + 2 Sulfur-carrier protein (R09395, EC 2.8.1.12). Catalysed by molybdopterin synthase catalytic subunit: moaE (K0J45_00455).
(4) Molybdopterin => Adenylated molybdopterin. ATP + Molybdopterin <=> Diphosphate + Adenylated molybdopterin (R09726, EC 2.7.7.75). Catalysed by molybdopterin adenylyltransferase: moaB (K0J45_00440); molybdopterin adenylyltransferase: mog (K0J45_19400).
(5) Adenylated molybdopterin => Molybdoenzyme molybdenum cofactor. Adenylated molybdopterin + Molybdate <=> Molybdoenzyme molybdenum cofactor + AMP + H2O (R09735, EC 2.10.1.1). Catalysed by molybdopterin molybdotransferase: moeA (K0J45_00225), K0J45_18900.

Reaction sequence 3 (genes listed for only part of it):
(1) GTP => Formamidopyrimidine nucleoside triphosphate. Reaction R00428 (folE), as in step 1 of reaction sequence 1.
(2) Formamidopyrimidine nucleoside triphosphate => 2,5-Diaminopyrimidine nucleoside triphosphate. Reaction R05046 (folE), as in step 2 of reaction sequence 1.
(3) 2,5-Diaminopyrimidine nucleoside triphosphate => 2,5-Diamino-6-(5'-triphosphoryl-3',4'-trihydroxy-2'-oxopentyl)-amino-4-oxopyrimidine. Reaction R05048 (folE), as in step 3 of reaction sequence 1.
(4) 2,5-Diamino-6-(5'-triphosphoryl-3',4'-trihydroxy-2'-oxopentyl)-amino-4-oxopyrimidine => 7,8-Dihydroneopterin 3'-triphosphate. Reaction R04639 (folE), as in step 4 of reaction sequence 1.
(5) 7,8-Dihydroneopterin 3'-triphosphate => 6-Carboxy-5,6,7,8-tetrahydropterin. Reaction R09959. No gene is listed for this step.
(6) 6-Carboxy-5,6,7,8-tetrahydropterin => 7-Carboxy-7-carbaguanine. 6-Carboxy-5,6,7,8-tetrahydropterin <=> 7-Carboxy-7-carbaguanine + Ammonia (R10002, EC 4.3.99.3). Catalysed by 7-carboxy-7-deazaguanine synthase: queE (K0J45_10530).
(7) 7-Carboxy-7-carbaguanine => 7-Cyano-7-carbaguanine. 2 ATP + Ammonia + 7-Carboxy-7-carbaguanine <=> 2 AMP + 2 Diphosphate + 7-Cyano-7-carbaguanine (R09978, EC 6.3.4.20). Catalysed by 7-cyano-7-deazaguanine synthase: queC (K0J45_10535).
(8) 7-Cyano-7-carbaguanine => 7-Aminomethyl-7-carbaguanine. 7-Aminomethyl-7-carbaguanine + 2 NADP+ <=> 7-Cyano-7-carbaguanine + 2 NADPH + 2 H+ (R07605, EC 1.7.1.13). Catalysed by 7-cyano-7-deazaguanine reductase: queF (K0J45_13640).

Further reactions:
* GTP => 2,5-Diamino-6-(5-phospho-D-ribosylamino)pyrimidin-4(3H)-one. GTP + 4 H2O <=> Formate + 2,5-Diamino-6-(5-phospho-D-ribosylamino)pyrimidin-4(3H)-one + 2 Orthophosphate (R00425, EC 3.5.4.25). Catalysed by GTP cyclohydrolase II: ribA (K0J45_12580); 3,4-dihydroxy 2-butanone 4-phosphate synthase / GTP cyclohydrolase II: ribB (K0J45_05940).
* 7,8-Dihydroneopterin 3'-triphosphate <=> 7,8-Dihydromonapterin 3'-triphosphate (R11082, EC 5.1.99.7). Catalysed by D-erythro-7,8-dihydroneopterin triphosphate epimerase: folX (K0J45_12350).
* 7,8-Dihydroneopterin => 7,8-Dihydroxanthopterin. 7,8-Dihydroneopterin + Oxygen <=> 7,8-Dihydroxanthopterin + Formate + Glycolaldehyde (R11037, EC 1.13.11.81). Catalysed by 7,8-dihydroneopterin aldolase/epimerase/oxygenase: folB.
* 7,8-Dihydroneopterin <=> 7,8-Dihydromonapterin (R11073, EC 5.1.99.8). Catalysed by 7,8-dihydroneopterin aldolase/epimerase/oxygenase: folB.
* 7,8-Dihydromonapterin => 5,6,7,8-Tetrahydromonapterin. 5,6,7,8-Tetrahydromonapterin + NADP+ <=> 7,8-Dihydromonapterin + NADPH + H+ (R11019, EC 1.5.1.50). Catalysed by dihydromonapterin reductase / dihydrofolate reductase: folM.
* Dihydrofolate <=> Folate. Dihydrofolate + NAD+ <=> Folate + NADH + H+ (R02235, EC 1.5.1.3). Catalysed by dihydrofolate reductase: folA.
* Folate => Tetrahydrofolate. Tetrahydrofolate + 2 NAD+ <=> Folate + 2 NADH + 2 H+ (R00937, EC 1.5.1.3). Catalysed by dihydrofolate reductase: folA.
* Tetrahydrofolate <=> THF-L-glutamate. ATP + Tetrahydrofolate + L-Glutamate <=> ADP + Orthophosphate + THF-L-glutamate (R00942, EC 6.3.2.17). Catalysed by dihydrofolate synthase / folylpolyglutamate synthase: folC.
* Folate => Tetrahydrofolate. Tetrahydrofolate + 2 NADP+ <=> Folate + 2 NADPH + 2 H+ (R00940, EC 1.5.1.3). Catalysed by dihydrofolate reductase: folA.
* Dihydrofolate <=> Folate. Dihydrofolate + NADP+ <=> Folate + NADPH + H+ (R02236, EC 1.5.1.3). Catalysed by dihydrofolate reductase: folA.
* Tetrahydrobiopterin => 4a-Hydroxytetrahydrobiopterin. L-Phenylalanine + Tetrahydrobiopterin + Oxygen <=> L-Tyrosine + 4a-Hydroxytetrahydrobiopterin (R07211, EC 1.14.16.1). Catalysed by phenylalanine-4-hydroxylase: phhA (K0J45_07160).
* 4a-Hydroxytetrahydrobiopterin => Dihydrobiopterin. 4a-Hydroxytetrahydrobiopterin <=> Dihydrobiopterin + H2O (R04734, EC 4.2.1.96). Catalysed by 4a-hydroxytetrahydrobiopterin dehydratase: K0J45_07165.
* 7,8-Dihydrobiopterin => Tetrahydrobiopterin. Tetrahydrobiopterin + NADP+ <=> 7,8-Dihydrobiopterin + NADPH + H+ (R11765, EC 1.5.1.3, 1.5.1.33). Catalysed by dihydrofolate reductase: folA; pteridine reductase: K0J45_10370.
* Molybdoenzyme molybdenum cofactor => Guanylyl molybdenum cofactor. Molybdoenzyme molybdenum cofactor + GTP <=> Guanylyl molybdenum cofactor + Diphosphate (R11581, EC 2.7.7.77). Catalysed by molybdenum cofactor guanylyltransferase: mobA (K0J45_18895).
* Molybdoenzyme molybdenum cofactor => Cytidylyl molybdenum cofactor. Molybdoenzyme molybdenum cofactor + CTP <=> Cytidylyl molybdenum cofactor + Diphosphate (R11582, EC 2.7.7.76). Catalysed by molybdenum cofactor cytidylyltransferase: K0J45_11575.
* Chorismate => 4-Amino-4-deoxychorismate. Chorismate + L-Glutamine <=> 4-Amino-4-deoxychorismate + L-Glutamate (R01716, EC 2.6.1.85). Catalysed by para-aminobenzoate synthetase component II: K0J45_02945; para-aminobenzoate synthetase component I: pabB (K0J45_09720).
* 4-Amino-4-deoxychorismate => 4-Aminobenzoate. 4-Amino-4-deoxychorismate <=> 4-Aminobenzoate + Pyruvate (R05553, EC 4.1.3.38). Catalysed by 4-amino-4-deoxychorismate lyase: pabC (K0J45_08010).
* Biopterin => Tetrahydrobiopterin. Tetrahydrobiopterin + 2 NADP+ <=> Biopterin + 2 NADPH + 2 H+ (R01812, EC 1.5.1.33). Catalysed by pteridine reductase: K0J45_10370.
* Biopterin => 7,8-Dihydrobiopterin. 7,8-Dihydrobiopterin + NADP+ <=> Biopterin + NADPH + H+ (R12644, EC 1.5.1.33). Catalysed by pteridine reductase: K0J45_10370.
* THF-polyglutamate <=> THF-polyglutamate. ATP + THF-polyglutamate(n) + L-Glutamate <=> ADP + Orthophosphate + THF-polyglutamate(n+1) (R04241, EC 6.3.2.17). Catalysed by dihydrofolate synthase / folylpolyglutamate synthase: folC.

Name of this pathway: Folate biosynthesis - Shewanella alkalitolerans
KEGG pathway shns00790
Class: Metabolism > Metabolism of cofactors and vitamins

Modules complete in this genome:
* Tetrahydrofolate biosynthesis, GTP => THF (M00126)
* Molybdenum cofactor biosynthesis, GTP => molybdenum cofactor (M00880)
